Organism: Cytobacillus depressus. Proteins placed by automatic annotation (unreviewed entries).

Sub-pathway: L-seryl-tRNA(Sec) from L-serine and tRNA(Sec)
Step 1 of 1: serine--tRNA ligase (EC 6.1.1.11). Genes: serS (F7731_08310, A0A6L3V835)
  tRNA(Ser) + L-serine + ATP = L-seryl-tRNA(Ser) + AMP + diphosphate + H(+) [RHEA:12292]
  tRNA(Sec) + L-serine + ATP = L-seryl-tRNA(Sec) + AMP + diphosphate + H(+) [RHEA:42580]
Step 1 of 1: serine--tRNA ligase (EC 6.1.1.11). Genes: serS (F7731_25995, A0A6L3V210)
  tRNA(Sec) + L-serine + ATP = L-seryl-tRNA(Sec) + AMP + diphosphate + H(+) [RHEA:42580]
  tRNA(Ser) + L-serine + ATP = L-seryl-tRNA(Ser) + AMP + diphosphate + H(+) [RHEA:12292]

Sub-pathway: selenocysteinyl-tRNA(Sec) from L-seryl-tRNA(Sec) (bacterial route)
Step 1 of 1: L-seryl-tRNA(Sec) selenium transferase (EC 2.9.1.1). Genes: selA (F7731_21665, A0A6L3UZI7)
  L-seryl-tRNA(Sec) + selenophosphate + H(+) = L-selenocysteinyl-tRNA(Sec) + phosphate [RHEA:22728]

Pathway: selenocysteinyl-tRNA(Sec) biosynthesis (aminoacyl-trna biosynthesis) in Cytobacillus depressus.
